Organism: Crystallibacter crystallopoietes. Proteins placed by automatic annotation (unreviewed entries).

Member. Genes: SAMN04489742_4013 (A0A1H1GDR4)
  a CDP-1,2-diacyl-sn-glycerol + 1D-myo-inositol 3-phosphate = a 1,2-diacyl-sn-glycero-3-phospho-(1D-myo-inositol-3-phosphate) + CMP + H(+) [RHEA:60504]
  1,2-di-(9Z-octadecenoyl)-sn-glycero-3-cytidine-5'-diphosphate + 1D-myo-inositol 3-phosphate = 1,2-di-(9Z-octadecenoyl)-sn-glycero-3-phospho-(1D-myo-inositol-3-phosphate) + CMP + H(+) [RHEA:61216]

Pathway: phosphatidylinositol phosphate biosynthesis (phospholipid metabolism) in Crystallibacter crystallopoietes.
